Organism: Zea mays Ms71
Source: MaizeGDB_E2P2_Ms71 E2P2 pathway table (computationally predicted pathway/genome database)

Reaction steps:
1. delphinidin-3-O-β-D-glucoside + UDP-D-glucose => delphinidin-3,5-diglucoside + UDP (EC 2.4.1.-)
   enzyme: enzyme, encoded by Zm00035ab203080, Zm00035ab400190
2. delphinidin-3,5-diglucoside + (E)-caffeoyl-CoA => delphinidin 3-O-glucosyl-5-O-caffeoylglucoside + coenzyme A (EC 2.3.1.153)
   enzyme: anthocyanin 5-(6'''-hydroxycinnamoyltransferase), encoded by Zm00035ab198710
3. delphinidin 3-O-glucosyl-5-O-caffeoylglucoside + UDP-D-glucose => delphinidin 3-O-glucosyl-5-O-caffeoylglucoside-3'-O-glucoside + UDP (EC 2.4.1.-)
   no enzyme is linked to this step in the database
4. delphinidin-3,5-diglucoside + UDP-D-glucose => delphinidin 3,5,3'-triglucoside + UDP (EC 2.4.1.238)
   no enzyme is linked to this step in the database
   follows step 1
5. delphinidin 3,5,3'-triglucoside + (E)-caffeoyl-CoA => delphinidin 3-O-glucosyl-5-O-caffeoylglucoside-3'-O-glucoside + coenzyme A (EC 2.3.1.-)
   no enzyme is linked to this step in the database
6. delphinidin 3-O-glucosyl-5-O-caffeoylglucoside-3'-O-glucoside + (E)-caffeoyl-CoA => gentiodelphin + coenzyme A (EC 2.3.1.-)
   no enzyme is linked to this step in the database
   follows step 3

Genes (3): Zm00035ab203080, Zm00035ab400190, Zm00035ab198710

Pathway name: gentiodelphin biosynthesis

Identifier: PWY-5307
Pathway class: Anthocyanin Biosynthesis
Linked pathways: delphinidin-3-O-β-D-glucoside -> anthocyanin biosynthesis (delphinidin 3-O-glucoside)
Expected taxonomic range: Magnoliophyta
Evidence in the reference record: computational

Summary (from the reference record of this pathway):
General background: Gentiodelphin, i.e. delphinidin 3-O-glucosyl-5-O-caffeoylglucoside-3'-O-caffeoylglucoside found in the genus Gentiana is a unusual stable anthocyanin conferring deep blue flower colors to this species. The stability of this compound has been proposed as an effect of the intramolecular stacking of acyl residues attached to the opposite sides of the A and B-ring sandwiching the corresponding anthocyanidin. The anthocyanidins are self-assembled into chiral supramolecular complexes that have been proposed to contribute to biological functions such as UV protection and specific color variations to attract insects for pollination [PMID 16385618]. Research on mono-deacyl derivatives of gentiodelphin, i.e. albireodelphin (acetylated in the A-ring 5-O-glucoside) and mono-deacylgentiodelphin (acytelated in the B-ring 3'-O-glucoside) revealed that the positioning of the caffeoyl residues is vital to stability and coloration of the anthocyanidin. The caffeoyl residue attached to the 3'-O-glucoside of the B-ring contributed more stability through intramolecular stacking and more color development to gentiodelphin than the caffeoyl residue on the A-ring [PMID 10846752]. About the pathway: The first committed step in the gentiodelphin biosynthesis is the 5-O-glucosylation of delphinidin 3-O-glucoside. The enzyme has been characterized from Perilla frutescens [PMID 10066805] but the activity of the anthocyanin 5-O-glucosyltransferase (5-GT) has also been reported (unpublished results) in crude extracts of Gentiana triflora [PMID 9363752]. The next steps that further decorate delphinidin 3,5-glucoside with caffeic acid and glucose are proposed to constitute a metabolic grid in the biosynthetic route towards gentiodelphin. Both possible routes, i.e. 3'-O-glucosylation followed by the aromatic 5-O-acylation or vice versa are displayed and thought to be present in Gentiana [PMID 9881162] [PMID 12857844]. The glucosyltransferases involved in the biosynthesis of gentiodelphin are highly position specific and follow a defined order which is the 3-O-glucosylation followed by the 5-O-glucosylation and the subsequent 3'-O-glucosylation of the delphinidin backbone [PMID 12857844]. Although the function of the anthocyanin 3'-O-glucosyltransferase characterized in Clitoria ternatea (compare ternatin C5 biosynthesis) is very similar to the 3'GT involved in the biosynthesis of gentiodelphin (this pathway) there are differences, i.e. substrate preference between those enzymes with regard to the occurrence of acyl groups in the anthocyanidin molecule. The aromatic acylation with two caffeoyl residues also exhibits strict substrate specificity. The 5-aromatic acyltransferase [PMID 9363752] [PMID 9881162] can only acylate the 5-O-glucoside but not the 3, 7 or 3' positions of anthocyanins. This enzyme has been located to the cytosol of the outer epidermal cells of petals [PMID 9881162] which coincides with the location of the 3'-O-glucosyltransferase whose activity has been only found in petals but not in sepals of Gentiana triflora [PMID 12857844]. The aromatic 3'-acyltransferase shaping the final structure of gentiodelphin has not yet been identified and remains to be characterized.
